Path2Models BMID000000141714: Reactions with no subsystem (part 5 of 5)
Organism: Anoxybacillus flavithermus (strain DSM 21510 / WK1)
687 reactions and 511 genes.

reaction | equation | compartment | EC | gene rule | PMID
MNXR39720_i | H2O + alpha-maltotriose ⇌ beta-maltose + alpha-D-glucose | intracellular | 3.2.1.20 | MetaCyc_GHEO_2257_MONOMER | -
MNXR62565_i | starch + H2O ⇌ D-glucopyranose + linear maltodextrin + beta-maltose | intracellular | 3.2.1.- | MetaCyc_GHEO_2258_MONOMER or MetaCyc_GHEO_2698_MONOMER | -
MNXR61690_i | alpha,alpha-trehalose + linear maltodextrin ⇌ a maltooligosyl-trehalose | intracellular | 3.2.1.141 | MetaCyc_GHEO_2258_MONOMER or MetaCyc_GHEO_2698_MONOMER | -
MNXR61837_i | linear maltodextrin ⇌ a maltooligosyl-trehalose | intracellular | 5.4.99.15 | - | -
MNXR63227_i | H2O + glycogen ⇌ linear maltodextrin | intracellular | 3.2.1.68 | MetaCyc_GHEO_513_MONOMER | -
MNXR59286_i: 1,4-alpha-D-Glucan:orthophosphate alpha-D-glucosyltransferase | linear maltodextrin + phosphate ⇌ linear maltodextrin + alpha-D-glucose 1-phosphate(2-) | intracellular | 2.4.1.1 | MetaCyc_GHEO_452_MONOMER or MetaCyc_GHEO_2094_MONOMER or MetaCyc_GHEO_2632_MONOMER | -
MNXR61910_i | H2O + cyclomaltodextrin ⇌ linear maltodextrin | intracellular | 3.2.1.54 | MetaCyc_GHEO_2262_MONOMER | -
MNXR37313_i | beta-D-glucose 1-phosphate(2-) ⇌ alpha-D-glucose 1-phosphate(2-) | intracellular | - | - | -
MNXR63885_i | phosphate + alpha-D-glucose ⇌ alpha-D-glucose 1-phosphate(2-) + alpha-D-glucose | intracellular | 2.4.1.1 | MetaCyc_GHEO_452_MONOMER or MetaCyc_GHEO_2094_MONOMER or MetaCyc_GHEO_2632_MONOMER | -
MNXR14493_i | H2O + alpha-maltose ⇌ 2 alpha-D-glucose | intracellular | 3.2.1.107, 3.2.1.20, 3.2.1.22, 3.2.1.48, 3.2.1.84 | MetaCyc_GHEO_2257_MONOMER | -
MNXR62020_i | H2O + alpha-D-glucose ⇌ alpha-D-glucose + alpha-D-glucose | intracellular | 3.2.1.20 | MetaCyc_GHEO_2257_MONOMER | -
MNXR61970_i | alpha-D-glucose ⇌ glycogen | intracellular | 2.4.1.18 | MetaCyc_GHEO_448_MONOMER | -
MNXR61973_i | limit dextrin + alpha-D-glucose 1-phosphate(2-) ⇌ glycogen + phosphate | intracellular | 2.4.1.1 | MetaCyc_GHEO_452_MONOMER or MetaCyc_GHEO_2094_MONOMER or MetaCyc_GHEO_2632_MONOMER | -
MNXR37145_i | alpha-maltotetraose + alpha-D-glucose 1-phosphate(2-) ⇌ glycogen + phosphate | intracellular | 2.4.1.1 | MetaCyc_GHEO_452_MONOMER or MetaCyc_GHEO_2094_MONOMER or MetaCyc_GHEO_2632_MONOMER | -
MNXR61734_i | H2O + alpha-D-glucose ⇌ alpha-maltohexaose + alpha-D-glucose | intracellular | 3.2.1.1, 3.2.1.98 | MetaCyc_GHEO_2258_MONOMER or MetaCyc_GHEO_2698_MONOMER | -
MNXR61869_i | H2O + alpha-D-glucose ⇌ alpha-maltopentaose + alpha-D-glucose | intracellular | 3.2.1.1 | MetaCyc_GHEO_2258_MONOMER or MetaCyc_GHEO_2698_MONOMER | -
MNXR61972_i | ADP + alpha-D-glucose ⇌ ADP-D-glucose + alpha-D-glucose | intracellular | 2.4.1.21 | MetaCyc_GHEO_451_MONOMER | -
MNXR37560_i | a linear malto-oligosaccharide + phosphate ⇌ a linear malto-oligosaccharide + alpha-D-glucose 1-phosphate(2-) | intracellular | 2.4.1.1 | MetaCyc_GHEO_452_MONOMER or MetaCyc_GHEO_2094_MONOMER or MetaCyc_GHEO_2632_MONOMER | -
MNXR39737_i | alpha-maltotriose + alpha-D-glucose 1-phosphate(2-) ⇌ alpha-maltotetraose + phosphate | intracellular | 2.4.1.1 | MetaCyc_GHEO_452_MONOMER or MetaCyc_GHEO_2094_MONOMER or MetaCyc_GHEO_2632_MONOMER | -
MNXR63884_i | H2O + limit dextrin ⇌ alpha-maltotetraose + a debranched limit dextrin | intracellular | 3.2.1.33 | - | -
MNXR19762_i | beta-D-glucose + a debranched limit dextrin ⇌ a limit dextrin with short branches + H2O | intracellular | 3.2.1.33 | - | -
MNXR63669_i | limit dextrin ⇌ a limit dextrin with short branches | intracellular | 2.4.1.25 | - | -
MNXR37839_i | alpha-D-glucose 1-phosphate(2-) ⇌ a debranched limit dextrin + phosphate | intracellular | 2.4.1.1 | MetaCyc_GHEO_452_MONOMER or MetaCyc_GHEO_2094_MONOMER or MetaCyc_GHEO_2632_MONOMER | -
MNXR39730_i | beta-D-glucose + alpha-maltotetraose ⇌ alpha-maltotriose + beta-maltose | intracellular | 2.4.1.25 | - | -
MNXR61672_i | starch + H2O ⇌ glucose + beta-maltose | intracellular | 3.2.1.1 | MetaCyc_GHEO_2258_MONOMER or MetaCyc_GHEO_2698_MONOMER | -
MNXR37629_i | a long-linear glucan + phosphate ⇌ a long-linear glucan + alpha-D-glucose 1-phosphate(2-) | intracellular | 2.4.1.1 | MetaCyc_GHEO_452_MONOMER or MetaCyc_GHEO_2094_MONOMER or MetaCyc_GHEO_2632_MONOMER | -
MNXR22480_i | H2O + a long-linear glucan ⇌ a short glucan | intracellular | 3.2.1.1 | MetaCyc_GHEO_2258_MONOMER or MetaCyc_GHEO_2698_MONOMER | -
MNXR63000_i | H(+) + CoA + H2O + N-acetylglutaminylglutamine ⇌ acetyl-CoA(4-) + 2 L-glutamine zwitterion | intracellular | - | - | -
MNXR61853_i | CoA + a [methyl-Co(III) corrinoid Fe-S protein] + carbon monoxide ⇌ acetyl-CoA(4-) + a [Co(I) corrinoid Fe-S protein] | intracellular | 2.3.1.169 | MetaCyc_GHEO_537_MONOMER | -
MNXR61995_i | CoA + 3-oxo-fatty acyl-CoA(4-) ⇌ acetyl-CoA(4-) + a 2,3,4-saturated fatty acyl CoA | intracellular | 2.3.1.16 | MetaCyc_GHEO_2571_MONOMER | -
MNXR22346_i | H2O + 3-[(3aS,4S,5R,7aS)-5-hydroxy-7a-methyl-1-oxo-octahydro-1H-inden-4-yl]-3-oxopropanoyl-CoA ⇌ H(+) + 3-[(3aS,4S,5R,7aS)-5-hydroxy-7a-methyl-1-oxo-octahydro-1H-indene-4-carboxylate + acetyl-CoA(4-) | intracellular | 3.1.2.- | - | -
MNXR63001_i | L-glutamate + N-acetylglutaminylglutamine amide ⇌ L-glutamine zwitterion + N-acetylglutaminylglutamine | intracellular | - | MetaCyc_GHEO_17_MONOMER | -
MNXR21667_i | 5'-chloro-5'-deoxyadenosine + phosphate ⇌ 5-chloro-5-deoxyribose 1-phosphate + adenine | intracellular | 2.4.2.1 | MetaCyc_GHEO_1074_MONOMER or MetaCyc_GHEO_1454_MONOMER | -
MNXR21687_i | 5'-deoxy-5'-fluoroadenosine + phosphate ⇌ 5-fluoro-5-deoxy-D-ribose-1-phosphate + adenine | intracellular | 2.4.2.1 | MetaCyc_GHEO_1074_MONOMER or MetaCyc_GHEO_1454_MONOMER | -
MNXR24137_i | uracil + an AP(apurinic or apyrimidinic) site created by glycosylic bond cleavage ⇌ a DNA with uracil | intracellular | 3.2.2.27 | MetaCyc_GHEO_2859_MONOMER | -
MNXR9881_i | 2 H2O + CTP(3-) ⇌ H(+) + 2 H(+) + CMP + 2 phosphate | intracellular | 3.6.1.5 | - | -
MNXR62024_i | H(+) + isobutyryl-CoA + FAD ⇌ H(+) + FADH2 + methylacrylyl-CoA | intracellular | 1.3.8.- | MetaCyc_GHEO_2825_MONOMER | -
MNXR62029_i | H2O + methylacrylyl-CoA ⇌ 3-hydroxy-2-methylpropanoyl-CoA(4-) | intracellular | 4.2.1.17 | MetaCyc_GHEO_215_MONOMER or MetaCyc_GHEO_640_MONOMER or MetaCyc_GHEO_1418_MONOMER or MetaCyc_GHEO_1914_MONOMER | -
MNXR5724_i: 3-Hydroxy-2-methylpropanoyl-CoA hydrolase | H(+) + CoA + 3-hydroxy-2-isobutyrate ⇌ 3-hydroxy-2-methylpropanoyl-CoA(4-) + H2O | intracellular | 3.1.2.4 | MetaCyc_GHEO_215_MONOMER | -
MNXR61487_i | a DNA containing 6-O-methylguanine + peptidyl-cysteine ⇌ DNA (without 6-O-methylguanine) + a protein-S-methyl-L-cysteine | intracellular | 2.1.1.63 | MetaCyc_GHEO_2399_MONOMER | -
MNXR61646_i | H2O + DNA ⇌ a double stranded DNA with 5'-terminal phosphate | intracellular | 3.1.21.4, 3.1.21.5 | MetaCyc_GHEO_2052_MONOMER | -
MNXR36914_i | DNA + 2,6-diamino-5-formamido-4-hydroxypyrimidine ⇌ a DNA containing ring-opened 7-methylguanine + H2O | intracellular | 3.2.2.23 | MetaCyc_GHEO_586_MONOMER | -
MNXR61738_i | DNA + an alkylated nucleobase ⇌ an alkylated DNA + H2O | intracellular | 3.2.2.21 | MetaCyc_GHEO_380_MONOMER | -
MNXR37935_i | a 5,10-methylene-tetrahydrofolate + ATP + L-glutamate ⇌ a 5,10-methylene-tetrahydrofolate + ADP + phosphate | intracellular | 6.3.2.17 | MetaCyc_GHEO_690_MONOMER | -
MNXR37110_i | ATP + an N10-formyl-tetrahydrofolate + L-glutamate ⇌ ADP + an N10-formyl-tetrahydrofolate + phosphate | intracellular | 6.3.2.17 | MetaCyc_GHEO_690_MONOMER | -
MNXR18591_i: R09093 | (6R)-5,10-methylenetetrahydrofolate + H2O ⇌ formaldehyde + (6S)-5,6,7,8-tetrahydrofolate | intracellular | - | - | -
MNXR4427_i: methanol:hydrogen-peroxide oxidoreductase | 2 H2O + formaldehyde ⇌ methanol + hydrogen peroxide | intracellular | 1.11.1.21, 1.11.1.6, 1.11.1.7 | katG [Aflv_1200] | -
MNXR21002_i | H(+) + methanol + indole-3-acetate ⇌ methyl indole-3-acetate + H2O | intracellular | 3.1.1.1 | MetaCyc_GHEO_1239_MONOMER | -
MNXR24752_i | H(+) + methanol + salicylate ⇌ methyl salicylate + H2O | intracellular | 3.1.1.1 | MetaCyc_GHEO_1239_MONOMER | -
MNXR62022_i | methanol + peptidyl-glutamate ⇌ a protein-L-glutamate--O5-methyl-ester + H2O | intracellular | 3.1.1.61 | MetaCyc_GHEO_1789_MONOMER | -
MNXR62209_i | H2O + methyl (-)-jasmonate ⇌ H(+) + methanol + jasmonate | intracellular | 3.1.1.1 | MetaCyc_GHEO_1239_MONOMER | -
MNXR62026_i | (6S)-5,6,7,8-tetrahydrofolate + N-formylmethionyl-tRNA(fMet) ⇌ 10-formyltetrahydrofolate(2-) + L-methionyl-tRNA(fMet) | intracellular | 2.1.2.9 | MetaCyc_GHEO_1861_MONOMER | -
MNXR30608_i: citrate hydroxymutase | isocitrate(3-) ⇌ citrate | intracellular | 4.2.1.3 | acnA [Aflv_1492] | -
MNXR6217_i: 3-isopropylmalate dehydratase | (2S)-2-isopropylmalate(2-) ⇌ (2R,3S)-3-isopropylmalate(2-) | intracellular | 4.2.1.33 | leuC [Aflv_0596] or leuD [Aflv_0597] or MetaCyc_GHEO_671_MONOMER or MetaCyc_GHEO_672_MONOMER | -
MNXR59119_i: ATP:protein phosphotransferase | ATP + protein polypeptide chain ⇌ a phosphoprotein + ADP | intracellular | 2.7.1.13, 2.7.11.1, 2.7.11.10, 2.7.11.11, 2.7.11.12, 2.7.11.13, 2.7.11.17, 2.7.11.21, 2.7.11.22, 2.7.11.24, 2.7.11.25, 2.7.11.30, 2.7.11.8, 2.7.11.9, 2.7.12.1, 2.7.12.2 | MetaCyc_GHEO_73_MONOMER or MetaCyc_GHEO_1857_MONOMER or MetaCyc_GHEO_2118_MONOMER or MetaCyc_GHEO_2632_MONOMER | -
MNXR17944_i: D-ribose pyranase | beta-D-ribopyranose ⇌ beta-D-ribose | intracellular | 5.-.-.-, 5.4.99.-, 5.5.1.n1 | MetaCyc_GHEO_2760_MONOMER | -
MNXR63873_i | single-stranded DNA ⇌ a short RNA Segment | intracellular | 2.7.7.- | MetaCyc_GHEO_930_MONOMER | -
MNXR9192_i | a tRNA pseudouridine13 ⇌ a tRNA uridine13 | intracellular | 5.4.99.27 | MetaCyc_GHEO_1763_MONOMER | -
MNXR9193_i | a tRNA pseudouridine32 ⇌ a tRNA uridine32 | intracellular | 5.4.99.28 | MetaCyc_GHEO_1763_MONOMER | -
MNXR63104_i | H2O + neolinustatin ⇌ beta-D-glucose + lotaustralin | intracellular | 3.2.1.21 | MetaCyc_GHEO_2430_MONOMER | -
MNXR10073_i: cellobiose glucohydrolase | 2 beta-D-glucose ⇌ beta-cellobiose + H2O | intracellular | 3.2.1.108, 3.2.1.21, 3.2.1.74 | MetaCyc_GHEO_2430_MONOMER | -
MNXR49061_i | beta-D-glucose + a non glucosylated glucose acceptor ⇌ beta-D-glucoside + H2O | intracellular | 3.2.1.21 | MetaCyc_GHEO_2430_MONOMER | -
MNXR19791_i | beta-D-glucose + a 1,4-β-D-glucan ⇌ a 1,4-β-D-glucan | intracellular | 3.2.1.74 | MetaCyc_GHEO_2430_MONOMER | -
MNXR24841_i | H2O + alpha,alpha-trehalose 6-phosphate(2-) ⇌ beta-D-glucose + beta-D-glucose 6-phosphate(2-) | intracellular | 3.2.1.93 | MetaCyc_GHEO_1513_MONOMER | -
MNXR63102_i | H2O + (R)-4-hydroxymandelonitrile beta-D-glucoside ⇌ beta-D-glucose + hydrogen cyanide + 4-hydroxybenzaldehyde | intracellular | 3.2.1.21 | MetaCyc_GHEO_2430_MONOMER | -
MNXR63103_i | H2O + linustatin ⇌ beta-D-glucose + linamarin | intracellular | 3.2.1.21 | MetaCyc_GHEO_2430_MONOMER | -
MNXR23025_i | H2O + cis-beta-D-glucosyl-2-hydroxycinnamate ⇌ beta-D-glucose + cis-2-coumarate | intracellular | 3.2.1.21 | MetaCyc_GHEO_2430_MONOMER | -
MNXR19759_i | beta-D-fructofuranose + beta-D-glucose 6-phosphate(2-) ⇌ sucrose 6(F)-phosphate(2-) + H2O | intracellular | 3.2.1.26 | MetaCyc_GHEO_2872_MONOMER | -
MNXR22554_i | H(+) + urea + L-canaline ⇌ L-canavanine + H2O | intracellular | 3.5.3.1 | MetaCyc_GHEO_176_MONOMER or MetaCyc_GHEO_265_MONOMER or MetaCyc_GHEO_354_MONOMER | -
MNXR48354_i | a tRNA pseudouridine38-40 ⇌ a tRNA uridine38-40 | intracellular | 5.4.99.12 | MetaCyc_GHEO_1763_MONOMER | -
MNXR24194_i | a DNA segment ⇌ a DNA segment in reverse orientation | intracellular | 5.99.1.- | MetaCyc_GHEO_723_MONOMER or MetaCyc_GHEO_1603_MONOMER | -
MNXR62124_i | (S)-4,5-dihydroxypentane-2,3-dione ⇌ (2R,4S)-2-methyl-2,4-dihydroxydihydrofuran-3-one | intracellular | - | - | -
MNXR62125_i | H2O + (2R,4S)-2-methyl-2,4-dihydroxydihydrofuran-3-one ⇌ (2R,4S)-2-methyltetrahydrofuran-2,3,3,4-tetrol | intracellular | - | - | -
MNXR61609_i | H(+) + a purine diphosphate + adenosylcobinamide phosphate(1-) ⇌ a purine triphosphate + adenosylcobinamide | intracellular | 2.7.1.156 | MetaCyc_GHEO_1121_MONOMER | -
MNXR9191_i | a tRNA pseudouridine65 ⇌ a tRNA uridine65 | intracellular | 5.4.99.26 | MetaCyc_GHEO_1763_MONOMER | -
MNXR22478_i | starch + H2O ⇌ a large-branched glucan | intracellular | 3.2.1.1 | MetaCyc_GHEO_2258_MONOMER or MetaCyc_GHEO_2698_MONOMER | -
MNXR62102_i | ATP + cob(I)yrinate a,c-diamide ⇌ adenosylcob(III)yrinate a,c-diamide + triphosphate(4-) | intracellular | 2.5.1.17 | MetaCyc_GHEO_2237_MONOMER | -
MNXR61838_i | ATP + double-stranded DNA ⇌ a negatively supercoiled DNA + ADP + phosphate | intracellular | 5.99.1.3 | MetaCyc_GHEO_5_MONOMER or MetaCyc_GHEO_6_MONOMER | -
MNXR20040_i | a negatively supercoiled DNA ⇌ a relaxed DNA | intracellular | 5.99.1.2 | MetaCyc_GHEO_1516_MONOMER or MetaCyc_GHEO_1517_MONOMER or MetaCyc_GHEO_1614_MONOMER or MetaCyc_GHEO_1821_MONOMER | -
MNXR8829_i: cyclic bis(3->5')diguanylate 3-guanylylhydrolase | H2O + c-di-GMP(2-) ⇌ H(+) + pGpG(3-) | intracellular | 3.1.4.52 | MetaCyc_GHEO_1978_MONOMER | -
MNXR20037_i | a cis-Δ3-decenoyl-[acp] ⇌ a trans-Δ2-decenoyl-[acp] | intracellular | 5.3.3.14 | - | -
MNXR24206_i | an insertion sequence element IS30 ⇌ an insertion sequence IS30 with integrated transposon | intracellular | 2.7.7.- | MetaCyc_GHEO_185_MONOMER or MetaCyc_GHEO_186_MONOMER or MetaCyc_GHEO_187_MONOMER or MetaCyc_GHEO_188_MONOMER or MetaCyc_GHEO_194_MONOMER or MetaCyc_GHEO_196_MONOMER or MetaCyc_GHEO_260_MONOMER or MetaCyc_GHEO_261_MONOMER or MetaCyc_GHEO_266_MONOMER or MetaCyc_GHEO_301_MONOMER or MetaCyc_GHEO_302_MONOMER or MetaCyc_GHEO_303_MONOMER or MetaCyc_GHEO_385_MONOMER or MetaCyc_GHEO_467_MONOMER or MetaCyc_GHEO_600_MONOMER or MetaCyc_GHEO_618_MONOMER or MetaCyc_GHEO_620_MONOMER or MetaCyc_GHEO_788_MONOMER or MetaCyc_GHEO_831_MONOMER or MetaCyc_GHEO_1068_MONOMER or MetaCyc_GHEO_1069_MONOMER or MetaCyc_GHEO_1245_MONOMER or MetaCyc_GHEO_1247_MONOMER or MetaCyc_GHEO_1253_MONOMER or MetaCyc_GHEO_1254_MONOMER or MetaCyc_GHEO_1265_MONOMER or MetaCyc_GHEO_1294_MONOMER or MetaCyc_GHEO_1333_MONOMER or MetaCyc_GHEO_1335_MONOMER or MetaCyc_GHEO_1377_MONOMER or MetaCyc_GHEO_1433_MONOMER or MetaCyc_GHEO_1499_MONOMER or MetaCyc_GHEO_1500_MONOMER or MetaCyc_GHEO_1567_MONOMER or MetaCyc_GHEO_1627_MONOMER or MetaCyc_GHEO_1638_MONOMER or MetaCyc_GHEO_1702_MONOMER or MetaCyc_GHEO_1703_MONOMER or MetaCyc_GHEO_1706_MONOMER or MetaCyc_GHEO_1707_MONOMER or MetaCyc_GHEO_1715_MONOMER or MetaCyc_GHEO_1717_MONOMER or MetaCyc_GHEO_1718_MONOMER or MetaCyc_GHEO_1724_MONOMER or MetaCyc_GHEO_1727_MONOMER or MetaCyc_GHEO_1735_MONOMER or MetaCyc_GHEO_1740_MONOMER or MetaCyc_GHEO_1840_MONOMER or MetaCyc_GHEO_1882_MONOMER or MetaCyc_GHEO_2082_MONOMER or MetaCyc_GHEO_2124_MONOMER or MetaCyc_GHEO_2131_MONOMER or MetaCyc_GHEO_2172_MONOMER or MetaCyc_GHEO_2173_MONOMER or MetaCyc_GHEO_2174_MONOMER or MetaCyc_GHEO_2175_MONOMER or MetaCyc_GHEO_2194_MONOMER or MetaCyc_GHEO_2280_MONOMER or MetaCyc_GHEO_2284_MONOMER or MetaCyc_GHEO_2285_MONOMER or MetaCyc_GHEO_2287_MONOMER or MetaCyc_GHEO_2304_MONOMER or MetaCyc_GHEO_2323_MONOMER or MetaCyc_GHEO_2336_MONOMER or MetaCyc_GHEO_2337_MONOMER or MetaCyc_GHEO_2408_MONOMER or MetaCyc_GHEO_2458_MONOMER or MetaCyc_GHEO_2461_MONOMER or MetaCyc_GHEO_2462_MONOMER or MetaCyc_GHEO_2464_MONOMER or MetaCyc_GHEO_2465_MONOMER or MetaCyc_GHEO_2466_MONOMER or MetaCyc_GHEO_2467_MONOMER or MetaCyc_GHEO_2468_MONOMER or MetaCyc_GHEO_2469_MONOMER or MetaCyc_GHEO_2524_MONOMER or MetaCyc_GHEO_2525_MONOMER or MetaCyc_GHEO_2537_MONOMER or MetaCyc_GHEO_2538_MONOMER or MetaCyc_GHEO_2539_MONOMER or MetaCyc_GHEO_2542_MONOMER or MetaCyc_GHEO_2544_MONOMER or MetaCyc_GHEO_2545_MONOMER or MetaCyc_GHEO_2546_MONOMER or MetaCyc_GHEO_2547_MONOMER or MetaCyc_GHEO_2573_MONOMER or MetaCyc_GHEO_2685_MONOMER or MetaCyc_GHEO_2712_MONOMER or MetaCyc_GHEO_2715_MONOMER or MetaCyc_GHEO_2716_MONOMER or MetaCyc_GHEO_2717_MONOMER or MetaCyc_GHEO_2720_MONOMER or MetaCyc_GHEO_2771_MONOMER or MetaCyc_GHEO_2833_MONOMER or MetaCyc_GHEO_2866_MONOMER or MetaCyc_GHEO_2896_MONOMER or MetaCyc_GHEO_2918_MONOMER | -
MNXR63853_i | polynucleotide ⇌ tRNA containing 5,6-dihydrouridine | intracellular | - | MetaCyc_GHEO_86_MONOMER | -
MNXR20373_i | H(+) + alpha-D-galactose 1-phosphate(2-) + ADP ⇌ ATP + alpha-D-galactose | intracellular | 2.7.1.6 | - | -
MNXR8754_i | beta-D-galactose ⇌ alpha-D-galactose | intracellular | 5.1.3.3, 5.1.3.- | MetaCyc_GHEO_612_MONOMER | -
MNXR9190_i | a tRNA pseudouridine55 ⇌ a tRNA uridine55 | intracellular | 5.4.99.25 | MetaCyc_GHEO_154_MONOMER or MetaCyc_GHEO_1763_MONOMER or MetaCyc_GHEO_1880_MONOMER or MetaCyc_GHEO_2183_MONOMER or MetaCyc_GHEO_2407_MONOMER | -
MNXR24357_i | 2 H2O + (2,3-dihydroxybenzoylserine)3 ⇌ 3 N-(2,3-dihydroxybenzoyl)-L-serinate | intracellular | - | MetaCyc_GHEO_2142_MONOMER | -
MNXR1900_i | 3 H2O + enterobactin ⇌ 3 H(+) + 3 N-(2,3-dihydroxybenzoyl)-L-serinate | intracellular | - | MetaCyc_GHEO_2142_MONOMER | -
MNXR20621_i | 2 H2O + 2 a phenoxyl radical of a phenolic donor ⇌ a phenolic donor + hydrogen peroxide | intracellular | 1.11.1.7 | MetaCyc_GHEO_2851_MONOMER | -
MNXR61714_i | H2O + a (1->5)-α-L-arabinan oligosaccharide ⇌ beta-L-arabinofuranose | intracellular | 3.2.1.55 | MetaCyc_GHEO_608_MONOMER | -
MNXR62226_i | glycolaldehyde + 2-amino-6-(hydroxymethyl)-7,8-dihydropteridin-4-ol ⇌ 7,8-dihydromonapterin | intracellular | 4.1.2.25 | MetaCyc_GHEO_84_MONOMER | -
MNXR21669_i | H2O + 5-chloro-4-hydroxy-2-oxopentanoate ⇌ 5-chloro-5-deoxy-D-ribonate | intracellular | 4.2.1.- | MetaCyc_GHEO_1310_MONOMER | -
MNXR62122_i | H(+) + L-xylulose 5-phosphate(2-) + ADP ⇌ L(or D)-ribulose + ATP | intracellular | 2.7.1.16 | MetaCyc_GHEO_605_MONOMER | -
MNXR5448_i | H(+) + ADP + L-ribulose 5-phosphate(2-) ⇌ ATP + L-ribulose | intracellular | 2.7.1.16 | - | -
MNXR5440_i | L-ribulose ⇌ L-arabinopyranose | intracellular | 5.3.1.4 | MetaCyc_GHEO_606_MONOMER | -
MNXR61727_i | H2O + a (1→4)-β-D-xylan ⇌ xylotetraose | intracellular | 3.2.1.8 | MetaCyc_GHEO_162_MONOMER or MetaCyc_GHEO_1759_MONOMER | -
MNXR61705_i | H2O + xylotetraose ⇌ beta-D-xylose | intracellular | 3.2.1.37 | - | -
MNXR20038_i | a protein with correct disulfide bonds ⇌ a protein with incorrect disulfide bonds | intracellular | 5.3.4.1 | MetaCyc_GHEO_2405_MONOMER | -
MNXR49662_i | cellodextrin ⇌ cellulose + H2O | intracellular | 3.2.1.4 | MetaCyc_GHEO_519_MONOMER or MetaCyc_GHEO_602_MONOMER | -
MNXR19809_i | a (1->5)-α-L-arabinan oligosaccharide ⇌ an L-arabinan + H2O | intracellular | 3.2.1.99 | - | -
MNXR37417_i | H(+) + ADP + beta-D-fructofuranose 6-phosphate(2-) ⇌ keto-D-fructose + ATP | intracellular | 2.7.1.4 | MetaCyc_GHEO_2873_MONOMER | -
MNXR24217_i | a peptidoglycan polymer ⇌ a peptidoglycan polymer with GlcNAc end + a peptidoglycan polymer with 1,6-anhydromuropeptide end | intracellular | 3.2.1.- | MetaCyc_GHEO_2188_MONOMER | -
MNXR62919_i | H2O + phosphatidylglycerophosphate (1-octadecenoyl(9Z), 2-palmitoyl) ⇌ phosphate + 1-18:1-2-16:0-phosphatidylglycerol | intracellular | 3.1.3.27 | MetaCyc_GHEO_2141_MONOMER or MetaCyc_GHEO_2507_MONOMER | -
MNXR22021_i | H2O + salicyl-6-hydroxy-2-cyclohexene-on-oyl ⇌ H(+) + salicyl alcohol + 6-hydroxy-2-cyclohexen-one-carboxylate | intracellular | 3.1.1.1 | MetaCyc_GHEO_1239_MONOMER | -
MNXR22022_i | H2O + benzyl-6-hydroxy-2-cyclohexene-on-oyl ⇌ H(+) + benzyl alcohol + 6-hydroxy-2-cyclohexen-one-carboxylate | intracellular | 3.1.1.1 | MetaCyc_GHEO_1239_MONOMER | -
MNXR24139_i | an AP(apurinic or apyrimidinic) site created by glycosylic bond cleavage ⇌ a damaged DNA (purine or pyrimidine) | intracellular | 3.2.2.23 | MetaCyc_GHEO_586_MONOMER | -
MNXR20792_i | (S)-4,5-dihydroxypentane-2,3-dione ⇌ (2S,4S)-2-methyl-2,4-dihydroxydihydrofuran-3-one | intracellular | - | - | -
MNXR20794_i | H2O + (2S,4S)-2-methyl-2,4-dihydroxydihydrofuran-3-one ⇌ (2S,4S)-2-methyl-2,3,3,4-tetrahydroxytetrahydrofuran | intracellular | - | - | -
MNXR24096_i | H(+) + 3-isopropenyl-6-oxoheptanoate ⇌ 7-hydroxy-4-isopropenyl-7-methyloxepan-2-one | intracellular | 1.14.13.105 | - | -
MNXR64194_i | a prenyl-P-P-GlcNAc-ManNAc-P-Gro-(P-Gro)m-(Glc)n + UDP ⇌ a prenyl-P-P-GlcNAc-ManNAc-P-Gro-(P-Gro)n + UDP-D-glucose(2-) | intracellular | 2.4.1.52 | - | -
MNXR24798_i | a prenyl-P-P-GlcNAc-ManNAc-P-Gro-(P-Gro)n + CDP-glycerol(2-) ⇌ a prenyl-P-P-GlcNAc-ManNAc-P-Gro-(P-Gro)n + CMP | intracellular | 2.7.8.12 | MetaCyc_GHEO_2664_MONOMER | -
MNXR63367_i | a glucosylated glycogenin + UDP ⇌ a glucosylated glycogenin + UDP-D-glucose(2-) | intracellular | 2.4.1.11 | MetaCyc_GHEO_451_MONOMER | -
MNXR9565_i | H(+) + H2O + guanidine + (S)-1-pyrroline-5-carboxylate ⇌ H(+) + N(omega)-hydroxyarginine | intracellular | 1.14.11.34 | - | -
RXN-14006 | S-methyl-5-thio-D-ribulose 1-phosphate(2-) ⇌ 1-methylthio-xylulose 5-phosphate: C6H11O7PS | intracellular | - | MetaCyc_GHEO_2066_MONOMER | -
MNXR61658_i | 5S rRNA precursor + 2 H2O ⇌ a mature 5S-rRNA + 2 oligonucleotide | intracellular | 3.1.26.8 | MetaCyc_GHEO_47_MONOMER | -
MNXR64193_i | H(+) + 6-O-(1-glycerylphosphonato)-N-acetyl-beta-D-mannosaminyl-(1->4)-N-acetyl-beta-D-glucosaminyl undecaprenyl diphosphate + CMP ⇌ N-acetyl-beta-D-mannosaminyl-(1->4)-N-acetyl-D-glucosaminyl undecaprenyl diphosphate + CDP-glycerol(2-) | intracellular | 2.7.8.- | MetaCyc_GHEO_2664_MONOMER | -
RXN-14026 | CMP + H2O ⇌ cytidine + phosphate | intracellular | - | - | -
MNXR63184_i | 2-acylglycerol ⇌ a monoacylglycerol | intracellular | - | - | -
MNXR9339_i | H2O + adenosylcobalamin 5'-phosphate ⇌ adenosylcobalamin + phosphate | intracellular | 3.1.3.73 | - | -
MNXR20475_i | H(+) + a kanamycin-3-phosphate + ADP ⇌ kanamycins + ATP | intracellular | 2.7.1.95 | MetaCyc_GHEO_687_MONOMER | -
MNXR24190_i | a 3' half-tRNA molecule with a hydroxyl on its 5' end ⇌ a ligated tRNA | intracellular | 6.5.1.- | MetaCyc_GHEO_509_MONOMER | -
MNXR4586_i | H(+) + D-ribulose 5-phosphate(2-) + ADP ⇌ ATP + D-ribulose | intracellular | 2.7.1.16, 2.7.1.47 | - | -
MNXR24228_i | GlcNAc-1,6-anhMurNAc-L-Ala-γ-D-Glu-DAP-D-Ala + H2O ⇌ N-acetyl-β-D-glucosamine(anhydrous)-N-acetylmuramate + L-alanyl-gamma-D-glutamyl-meso-diaminopimelate-D-alanine | intracellular | 3.5.1.28 | MetaCyc_GHEO_158_MONOMER or MetaCyc_GHEO_487_MONOMER or MetaCyc_GHEO_804_MONOMER or MetaCyc_GHEO_2694_MONOMER | -
MNXR2316_i | (6R)-5,10-methenyltetrahydrofolate + ADP + phosphate ⇌ (6S)-5-formyltetrahydrofolate(2-) + ATP | intracellular | 6.3.3.2 | MetaCyc_GHEO_964_MONOMER | -
MNXR49556_i | an epoxyqueuosine34 in tRNA ⇌ queuosine at position 34 of a tRNA | intracellular | - | MetaCyc_GHEO_2423_MONOMER | -
MNXR49336_i | peptidylproline (ω = 180) ⇌ peptidylproline (ω = 0) | intracellular | 5.2.1.8 | MetaCyc_GHEO_1089_MONOMER | -
MNXR63918_i | H2O + 3-trans,5-cis-tetradecadienoyl-CoA ⇌ H(+) + CoA + 3-trans,5-cis-tetradecadienoate | intracellular | 3.1.2.- | - | -
MNXR63919_i | 3-trans,5-cis-tetradecadienoyl-CoA ⇌ 2-trans,5-cis-tetradecadienoyl-CoA | intracellular | - | - | -
MNXR24269_i | H2O + 2-trans,5-cis-tetradecadienoyl-CoA ⇌ 3-hydroxy-5-cis-tetradecenoyl-CoA | intracellular | - | MetaCyc_GHEO_215_MONOMER or MetaCyc_GHEO_640_MONOMER or MetaCyc_GHEO_1418_MONOMER or MetaCyc_GHEO_1914_MONOMER | -
MNXR23438_i | H2O + 7H-purine ⇌ 2 H(+) + 8-hydroxypurine | intracellular | - | - | -
MNXR23439_i | H2O + 8-hydroxypurine ⇌ 6,8-dihydroxypurine | intracellular | - | - | -
MNXR23436_i | H2O + hypoxanthine ⇌ 6,8-dihydroxypurine | intracellular | - | - | -
MNXR63612_i | H2O + 6,8-dihydroxypurine ⇌ 4 H(+) + urate | intracellular | - | - | -
MNXR19648_i | an AP(apurinic or apyrimidinic) site created by glycosylic bond cleavage ⇌ AP site removed from DNA | intracellular | 3.1.21.2 | MetaCyc_GHEO_939_MONOMER | -
MNXR11325_i | H(+) + GMP(3-) + adenosylcobalamin 5'-phosphate ⇌ adenosylcobinamide-GDP + alpha-ribazole 5'-phosphate(2-) | intracellular | 2.7.8.26 | MetaCyc_GHEO_1122_MONOMER | -
MNXR61929_i | cyclobutadipyrimidine ⇌ DNA-Adjacent-Pyrimidines | intracellular | 4.1.99.3 | MetaCyc_GHEO_1300_MONOMER | -
MNXR63871_i | ADP + single-stranded DNA + phosphate ⇌ a supercoiled duplex DNA + ATP | intracellular | - | MetaCyc_GHEO_296_MONOMER or MetaCyc_GHEO_1204_MONOMER or MetaCyc_GHEO_1847_MONOMER or MetaCyc_GHEO_2147_MONOMER or MetaCyc_GHEO_2306_MONOMER or MetaCyc_GHEO_2933_MONOMER | -
MNXR24324_i | AMP + RNase II substrate with no poly-A tail ⇌ RNase II poly-A substrate mRNA | intracellular | 3.1.13.1 | MetaCyc_GHEO_1054_MONOMER or MetaCyc_GHEO_1401_MONOMER | -
BIOMASS_REACTION | glycine + L-tyrosine zwitterion + L-aspartate(1-) + L-lysinium(1+) + L-threonine zwitterion + L-isoleucine zwitterion + L-leucine zwitterion + L-valine zwitterion + L-argininium(1+) + L-asparagine zwitterion + glutamate(1-) + L-glutamine zwitterion + L-proline + L-histidine zwitterion + L-alanine zwitterion + L-serine + L-cysteine zwitterion + L-methionine zwitterion + L-phenylalanine + L-tryptophan zwitterion + AMP + GMP(3-) + CMP + UMP(2-) + dAMP + dGMP(2-) + dCMP(2-) + dTMP + glycogen + ATP → ADP + phosphate + biomass | biomass | - | - | -
MNXR19827_i | polypeptide ⇌ 2 polypeptide | intracellular | 3.4.11.-, 3.4.11.2, 3.4.21.- | MetaCyc_GHEO_1252_MONOMER | -
MNXR20759_i | H(+) + 5-(methylsulfanyl)-2,3-dioxopentyl phosphate(2-) ⇌ 5-(methylsulfanyl)-2,3-dioxopentyl phosphate(2-) | intracellular | 5.3.2.5 | MetaCyc_GHEO_2066_MONOMER | -
MNXR20341_i | H2O + long chain polyphosphate ⇌ long chain polyphosphate + phosphate | intracellular | 3.6.1.11 | MetaCyc_GHEO_1984_MONOMER | -
MNXR20651_i | ATP + long chain polyphosphate ⇌ long chain polyphosphate + ADP | intracellular | 2.7.4.1 | MetaCyc_GHEO_1983_MONOMER | -
MNXR63593_i | hydrogen peroxide + 2 Betanidin ⇌ betanidin quinone + 2 H2O + Betanidin | intracellular | 1.11.1.7 | MetaCyc_GHEO_2851_MONOMER | -